Protein export - Candidatus Mycoplasma haematominutum
KEGG pathway mhb03060
Organism: Candidatus Mycoplasma haematominutum (Prokaryotes > Bacteria > Mycoplasmatota > Mycoplasma)
The steps and any description are KEGG's general ones. This genome's genes are matched to them by orthology.
Class: Genetic Information Processing > Folding, sorting and degradation

The protein export is the active transport of proteins from the cytoplasm to the exterior of the cell, or to the periplasmic compartment in Gram-negative bacteria. The sec dependent pathway is the general protein export system that transports newly synthesized proteins into or across the cell membrane. The translocation channel is formed from a conserved trimeric membrane protein complex, called the Sec61/SecY complex. The twin-arginine translocation (Tat) pathway is another protein transport system that transports folded proteins in bacteria, archaea, and chloroplasts. Many Tat systems comprise three functionally different membrane proteins, TatA, TatB, and TatC, but TatA and TatE seem to have overlapping functions, with TatA having by far the more important role.

Genes
  secY (MHM_02140): preprotein translocase subunit SecY [K03076]
  oxaA (MHM_05450): membrane protein OxaA [K03217]
  secA (MHM_04650): protein translocase subunit SecA [K03070; EC 7.4.2.8]
  ffh (MHM_00140): signal recognition particle protein [K03106; EC 3.6.5.4]
  ftsY (MHM_05070): signal recognition particle receptor protein FtsY, alpha subunit [K03110]
